UMP biosynthesis via de novo pathway in Verticillium nonalfalfae

Class: Pyrimidine metabolism. Proteins placed by automatic annotation (unreviewed entries).

Sub-pathway: (S)-dihydroorotate from bicarbonate
Step 2 of 3: aspartate carbamoyltransferase (EC 2.1.3.2); carbamoyl-phosphate synthase (glutamine-hydrolyzing) (EC 6.3.5.5); carbamoyl-phosphate synthase (ammonia) (EC 6.3.4.16); glutaminase (EC 3.5.1.2). Genes: D7B24_007937 (A0A3M9Y6P8)
  carbamoyl phosphate + L-aspartate = N-carbamoyl-L-aspartate + phosphate + H(+) [RHEA:20013]
  hydrogencarbonate + L-glutamine + 2 ATP + H2O = carbamoyl phosphate + L-glutamate + 2 ADP + phosphate + 2 H(+) [RHEA:18633]
  hydrogencarbonate + NH4(+) + 2 ATP = carbamoyl phosphate + 2 ADP + phosphate + 2 H(+) [RHEA:18029]
  L-glutamine + H2O = L-glutamate + NH4(+) [RHEA:15889]

Sub-pathway: UMP from orotate
Step 1 of 2: orotate phosphoribosyltransferase (EC 2.4.2.10). Genes: URA5 (D7B24_001678, A0A3M9Y363)
  orotidine 5'-phosphate + diphosphate = orotate + 5-phospho-alpha-D-ribose 1-diphosphate [RHEA:10380]

Not placed at a step:
Member: dihydroorotate oxidase (fumarate) (EC 1.3.98.1). Genes: URA1 (D7B24_006886, A0A3M9Y8U6)
  (S)-dihydroorotate + fumarate = orotate + succinate [RHEA:30059]
Other members. Genes: D7B24_005885 (A0A3M9YAJ8), URA3_2 (D7B24_005764, A0A3M9YAS7)
